# One carbon pool by folate - Kordiimonas sp. SCSIO 12610
KEGG pathway koz00670
Organism: Kordiimonas sp. SCSIO 12610 (Prokaryotes > Bacteria > Alphaproteobacteria > Kordiimonas)
Genes are placed on KEGG's reference pathway by orthology. The organism may not use every step.
Only part of this genome's gene assignments is listed here.
Class: Metabolism > Metabolism of cofactors and vitamins

Betaine biosynthesis, choline => betaine (module M00555, complete in this genome):
1) Choline => Betaine aldehyde. Choline + Acceptor <=> Betaine aldehyde + Reduced acceptor (R01025, EC 1.1.99.1). Catalysed by choline dehydrogenase: betA (KFF44_13475).
2) Betaine aldehyde => Betaine. Betaine aldehyde + NAD+ + H2O <=> Betaine + NADH + 2 H+ (R02565, EC 1.2.1.8). Catalysed by betaine-aldehyde dehydrogenase: betB (KFF44_13480). Alternatively: Betaine aldehyde + NADP+ + H2O <=> Betaine + NADPH + 2 H+ (R02566, EC 1.2.1.8). Catalysed by betaine-aldehyde dehydrogenase: betB.

C1-unit interconversion, prokaryotes (module M00140, partly present):
1) Tetrahydrofolate <=> 5,10-Methylenetetrahydrofolate. 5,10-Methylenetetrahydrofolate + Glycine + H2O <=> Tetrahydrofolate + L-Serine (R00945, EC 2.1.2.1). Catalysed by glycine hydroxymethyltransferase: KFF44_09810.
2) 5,10-Methylenetetrahydrofolate <=> 5,10-Methenyltetrahydrofolate. 5,10-Methylenetetrahydrofolate + NADP+ <=> 5,10-Methenyltetrahydrofolate + NADPH (R01220, EC 1.5.1.5). Catalysed by methylenetetrahydrofolate dehydrogenase (NADP+) / methenyltetrahydrofolate cyclohydrolase: folD (KFF44_01560).
3) 5,10-Methenyltetrahydrofolate <=> 10-Formyltetrahydrofolate. 5,10-Methenyltetrahydrofolate + H2O <=> 10-Formyltetrahydrofolate + H+ (R01655, EC 3.5.4.9). Catalysed by methylenetetrahydrofolate dehydrogenase (NADP+) / methenyltetrahydrofolate cyclohydrolase: folD.
4) 10-Formyltetrahydrofolate <=> Tetrahydrofolate. Reaction R00943.

Further reactions:
  L-Methionine => S-Adenosyl-L-methionine. Orthophosphate + Diphosphate + S-Adenosyl-L-methionine <=> ATP + L-Methionine + H2O (R00177, EC 2.5.1.6). Catalysed by S-adenosylmethionine synthetase: metK (KFF44_15705).
  5-Methyltetrahydrofolate <=> Tetrahydrofolate. 5-Methyltetrahydrofolate + L-Homocysteine <=> Tetrahydrofolate + L-Methionine (R00946, EC 2.1.1.13). Catalysed by 5-methyltetrahydrofolate--homocysteine methyltransferase: metH (KFF44_11745).
  Tetrahydrofolate <=> 5,10-Methylenetetrahydrofolate. [Protein]-S8-aminomethyldihydrolipoyllysine + Tetrahydrofolate <=> Dihydrolipoylprotein + 5,10-Methylenetetrahydrofolate + Ammonia (R04125, EC 2.1.2.10). Catalysed by glycine cleavage system T protein (aminomethyltransferase): gcvT (KFF44_13950).
  Dihydrofolate <=> Tetrahydrofolate. Tetrahydrofolate + NAD+ <=> Dihydrofolate + NADH + H+ (R00936, EC 1.5.1.3). Catalysed by dihydrofolate reductase: folA (KFF44_11490).
  Dihydrofolate <=> Tetrahydrofolate. Tetrahydrofolate + NADP+ <=> Dihydrofolate + NADPH + H+ (R00939, EC 1.5.1.3). Catalysed by dihydrofolate reductase: folA.
  5,10-Methylenetetrahydrofolate => 5-Methyltetrahydrofolate. 5-Methyltetrahydrofolate + NAD+ <=> 5,10-Methylenetetrahydrofolate + NADH + H+ (R07168, EC 1.5.1.54). Catalysed by methylenetetrahydrofolate reductase (NADH): metF (KFF44_11755).
  5,10-Methenyltetrahydrofolate => Folinic acid. Folinic acid <=> 5,10-Methenyltetrahydrofolate + H2O (R02300, EC 2.1.2.10). Catalysed by glycine cleavage system T protein (aminomethyltransferase): gcvT.
  10-Formyltetrahydrofolate => Tetrahydrofolate. 10-Formyltetrahydrofolate + H2O <=> Formate + Tetrahydrofolate (R00944, EC 3.5.1.10). Catalysed by formyltetrahydrofolate deformylase: purU (KFF44_06685).
  10-Formyltetrahydrofolate <=> Tetrahydrofolate. 10-Formyltetrahydrofolate + 1-(5'-Phosphoribosyl)-5-amino-4-imidazolecarboxamide <=> Tetrahydrofolate + 1-(5'-Phosphoribosyl)-5-formamido-4-imidazolecarboxamide (R04560, EC 2.1.2.3). Catalysed by phosphoribosylaminoimidazolecarboxamide formyltransferase / IMP cyclohydrolase: purH (KFF44_01310).
  Folate => Tetrahydrofolate. Tetrahydrofolate + 2 NAD+ <=> Folate + 2 NADH + 2 H+ (R00937, EC 1.5.1.3). Catalysed by dihydrofolate reductase: folA.
  Folate => Tetrahydrofolate. Tetrahydrofolate + 2 NADP+ <=> Folate + 2 NADPH + 2 H+ (R00940, EC 1.5.1.3). Catalysed by dihydrofolate reductase: folA.
  Folate <=> Dihydrofolate. Dihydrofolate + NAD+ <=> Folate + NADH + H+ (R02235, EC 1.5.1.3). Catalysed by dihydrofolate reductase: folA.
  Folate <=> Dihydrofolate. Dihydrofolate + NADP+ <=> Folate + NADPH + H+ (R02236, EC 1.5.1.3). Catalysed by dihydrofolate reductase: folA.

Other genes on the map:
  gcvPA (KFF44_13940): glycine cleavage system P protein (glycine dehydrogenase) subunit 1 [K00282; EC 1.4.4.2]
  gcvPB (KFF44_13935): glycine cleavage system P protein (glycine dehydrogenase) subunit 2 [K00283; EC 1.4.4.2]
  gcvH (KFF44_13945): glycine cleavage system H protein [K02437]

Modules complete in this genome:
  Betaine biosynthesis, choline => betaine (M00555)
